Organism: Lichenicola cladoniae PAMC 26569, genome GCF_013201075.1 (Alphaproteobacteria); 3 of 10 orthologous groups of one pathway present.

- AcoB, Pyruvate/2-oxoglutarate/acetoin dehydrogenase complex, dehydrogenase (E1) component, beta subunit (COG0022; EC 1.2.4.1): HN018_RS09755 (WP_171834032.1, 457 aa), HN018_RS13270 (WP_171836603.1, 337 aa), HN018_RS20960 (WP_171836991.1, 327 aa)
- AceF, Pyruvate/2-oxoglutarate dehydrogenase complex, dihydrolipoamide acyltransferase (E2) component (COG0508; EC 2.3.1.12): HN018_RS02665 (WP_171836825.1, 433 aa), HN018_RS02670 (WP_171836826.1, 617 aa), HN018_RS09755 (WP_171834032.1, 457 aa), HN018_RS09760 (WP_171834031.1, 435 aa), HN018_RS13265 (WP_171836602.1, 410 aa), HN018_RS20965 (WP_171836990.1, 418 aa)
- AcoA, TPP-dependent pyruvate or acetoin dehydrogenase subunit alpha (COG1071; EC 1.2.4.1): HN018_RS09750 (WP_171834146.1, 319 aa), HN018_RS13275 (WP_171836604.1, 409 aa), HN018_RS20955 (WP_171836992.1, 338 aa)
Not found in this genome: PorA (COG0674), PorB (COG1013), PorG (COG1014), PorD (COG1144), PflD (COG1882), AceE (COG2609), PDC1 (COG3961)

Pathway or system: Pyruvate oxidation.
